Photosynthesis > photophosphorylation > ATP synthase complex > peripheral CF1 subcomplex > subunit beta
Glycine max, MapMan bin assignment (MapMan store resource 533)

Identifier: 1.1.9.2.2
Parent bin: Photosynthesis > photophosphorylation > ATP synthase complex > peripheral CF1 subcomplex

Genes assigned to this bin (1):
- atpB (ATP synthase CF1 beta subunit)
